Organism: Davidia involucrata
Source: MapMan bin assignment (PLAZA 5.0)

Genes assigned to this bin (3):
- Dinv29674
- Dinv19128
- Dinv29626

MapMan bin: Chromatin organisation > DNA methylation > RNA-independent DNA methylation > DNA methyltransferase (MET)
Identifier: 12.5.2.2
Parent bin: Chromatin organisation > DNA methylation > RNA-independent DNA methylation
